Organism: Gibbsiella quercinecans FRB97, genome GCF_002291425.1 (Gammaproteobacteria); 42 of 67 orthologous groups of one pathway present.

- DusA, tRNA-dihydrouridine synthase (COG0042; EC 1.3.1.91): AWC35_RS05215 (WP_165907004.1, 314 aa), AWC35_RS14010 (WP_095846873.1, 349 aa), AWC35_RS14285 (WP_095846926.1, 334 aa)
- MiaA, tRNA A37 N6-isopentenylltransferase MiaA (COG0324; EC 2.5.1.75): AWC35_RS09735 (WP_095846150.1, 313 aa)
- MiaB, tRNA A37 methylthiotransferase MiaB (COG0621; EC 2.8.4.3): AWC35_RS05830 (WP_095845468.1, 474 aa)
- MiaE, tRNA isopentenyl-2-thiomethyl-A37 hydroxylase MiaE (COG4445): AWC35_RS14505 (WP_095846966.1, 260 aa)
- TsaB, tRNA A37 threonylcarbamoyladenosine modification protein TsaB (COG1214): AWC35_RS00415 (WP_095844523.1, 233 aa)
- TsaC, tRNA A37 threonylcarbamoyladenosine synthetase subunit TsaC/SUA5/YrdC (COG0009; EC 2.7.7.87): AWC35_RS13715 (WP_095846822.1, 185 aa), AWC35_RS18700 (WP_095847704.1, 258 aa), AWC35_RS25195 (WP_095848823.1, 206 aa)
- TsaD, tRNA A37 threonylcarbamoyltransferase TsaD (COG0533; EC 2.3.1.234): AWC35_RS15665 (WP_095847168.1, 338 aa)
- TsaE, tRNA A37 threonylcarbamoyladenosine biosynthesis protein TsaE (COG0802): AWC35_RS09750 (WP_095846153.1, 156 aa)
- TcdA, tRNA A37 threonylcarbamoyladenosine dehydratase (COG1179): AWC35_RS17150 (WP_095847427.1, 268 aa)
- TrmB, tRNA G46 N7-methylase TrmB (COG0220; EC 2.1.1.33): AWC35_RS16225 (WP_095847264.1, 239 aa)
- TrmD, tRNA G37 N-methylase TrmD (COG0336; EC 2.1.1.228): AWC35_RS08355 (WP_095845908.1, 255 aa)
- MnmA, tRNA U34 2-thiouridine synthase MnmA/TrmU, contains the PP-loop ATPase domain (COG0482; EC 2.8.1.13): AWC35_RS00895 (WP_095844608.1, 370 aa)
- MnmC, tRNA U34 5-methylaminomethyl-2-thiouridine-forming methyltransferase MnmC (COG4121; EC 2.1.1.61): AWC35_RS20070 (WP_095847933.1, 673 aa)
- MnmE, tRNA U34 5-carboxymethylaminomethyl modifying GTPase MnmE/TrmE (COG0486): AWC35_RS11715 (WP_095846491.1, 454 aa)
- MnmG, tRNA U34 5-carboxymethylaminomethyl modifying enzyme MnmG/GidA (COG0445): AWC35_RS11850 (WP_095846517.1, 629 aa)
- PcnB, tRNA nucleotidyltransferase/poly(A) polymerase (COG0617; EC 2.7.7.72): AWC35_RS15685 (WP_095847172.1, 408 aa), AWC35_RS16490 (WP_230469471.1, 470 aa)
- QueA, S-adenosylmethionine:tRNA-ribosyltransferase-isomerase (queuine synthetase) (COG0809; EC 2.4.99.17): AWC35_RS06780 (WP_095845632.1, 356 aa)
- QueC, 7-cyano-7-deazaguanine synthase (queuosine biosynthesis) (COG0603; EC 6.3.4.20): AWC35_RS06585 (WP_095845596.1, 232 aa)
- QueD, 6-pyruvoyl-tetrahydropterin synthase (COG0720; EC 4.1.2.50): AWC35_RS08625 (WP_095845952.1, 120 aa)
- QueE, 7-carboxy-7-deazaguanine synthase NrdG/QueE (COG0602; EC:4.3.99.3): AWC35_RS08630 (WP_095845953.1, 223 aa), AWC35_RS09365 (WP_095846086.1, 154 aa)
- QueFC, NADPH-dependent 7-cyano-7-deazaguanine reductase QueF, C-terminal domain (COG0780; EC 1.7.1.13): AWC35_RS17195 (WP_095847436.1, 281 aa)
- QueG, Epoxyqueuosine reductase QueG (queuosine biosynthesis) (COG1600; EC 1.17.99.6): AWC35_RS09760 (WP_095846155.1, 379 aa)
- SpoU, tRNA G18 (ribose-2'-O)-methylase SpoU (COG0566; EC 2.1.1.34): AWC35_RS09690 (WP_095846142.1, 243 aa), AWC35_RS12065 (WP_095846551.1, 232 aa), AWC35_RS17500 (WP_095847487.1, 362 aa)
- TadA, tRNA(Arg) A34 adenosine deaminase TadA (COG0590; EC 3.5.4.33): AWC35_RS17990 (WP_095847575.1, 168 aa)
- RluF, tRNA(Tyr)-35 pseudouridylate synthase RluF (COG1187): AWC35_RS00885 (WP_095844606.1, 208 aa), AWC35_RS03935 (WP_095845131.1, 237 aa), AWC35_RS25185 (WP_095848821.1, 298 aa)
- Tgt, Queuine/archaeosine tRNA-ribosyltransferase (COG0343; EC 2.4.2.29): AWC35_RS06775 (WP_095845631.1, 374 aa)
- TilS, tRNA(Ile)-lysidine synthase TilS/MesJ or tRNA-C32 2-thiocytidine synthase TtcA (COG0037; EC 6.3.4.19;EC 2.8.1.-): AWC35_RS17370 (WP_095847469.1, 441 aa), AWC35_RS24965 (WP_095848778.1, 311 aa)
- TmcA, tRNA(Met) C34 N-acetyltransferase TmcA (COG1444; EC 2.3.1.193): AWC35_RS19105 (WP_095847776.1, 670 aa)
- Trm4, tRNA-C34 or C48 C5-methylase Trm4/Trm9 (COG0144; EC:2.1.1.229;EC 2.1.1.-): AWC35_RS13685 (WP_095846816.1, 428 aa), AWC35_RS23430 (WP_095848511.1, 478 aa)
- Trm7, tRNA-C32/G34 (ribose-2'-O)-methylase Trm7 (COG0293; EC 2.1.1.205): AWC35_RS09510 (WP_095846110.1, 209 aa)
- TrmA, tRNA/tmRNA/rRNA uracil-C5-methylase, TrmA/RlmC/RlmD family (COG2265; EC 2.1.1.35;EC 2.1.1.189;EC 2.1.1.190): AWC35_RS08660 (WP_095845959.1, 449 aa), AWC35_RS12650 (WP_095846651.1, 367 aa), AWC35_RS20540 (WP_095848019.1, 375 aa)
- TrmJ, tRNA-C32,U32 (ribose-2'-O)-methylase TrmJ or a related methyltransferase (COG0565; EC 2.1.1.200): AWC35_RS09145 (WP_095846049.1, 228 aa), AWC35_RS18105 (WP_095847596.1, 244 aa)
- CmoM, tRNA-U34 5-carboxymethoxyuridine methylase CmoM (COG2227; EC:2.1.1.-): AWC35_RS04315 (WP_095845199.1, 1362 aa), AWC35_RS20450 (WP_095848002.1, 242 aa)
- TapT, tRNA-U47 aminocarboxypropyltransferase TapT (COG1187; EC:2.5.1.25): AWC35_RS00885 (WP_095844606.1, 208 aa), AWC35_RS03935 (WP_095845131.1, 237 aa), AWC35_RS25185 (WP_095848821.1, 298 aa)
- TrmL, tRNA(Leu) C34 or U34 (ribose-2'-O)-methylase TrmL, contains SPOUT domain (COG0219; EC 2.1.1.207): AWC35_RS12445 (WP_095846615.1, 157 aa)
- TrmN6, tRNA1(Val) A37 N6-methylase TrmN6 (COG4123; EC 2.1.1.223): AWC35_RS17885 (WP_230469437.1, 247 aa)
- TrmO, tRNA (Thr-GGU) A37 N6-methylase (COG1720; EC 2.1.1.-): AWC35_RS17410 (WP_095847476.1, 235 aa)
- TrmR, tRNA 5-hydroxyU34 O-methylase TrmR/YrrM (COG4122; EC 2.1.1.-): AWC35_RS02955 (WP_095844962.1, 219 aa)
- Trm14, tRNA-G6 N2-methylase Trm14 (COG0116; EC 2.1.1.256): AWC35_RS20925 (WP_095849126.1, 706 aa)
- TruA, tRNA-U38,U39,U40 pseudouridine synthase TruA (COG0101; EC 5.4.99.12): AWC35_RS20140 (WP_095847947.1, 270 aa)
- TruB, tRNA-U55 pseudouridine synthase TruB (COG0130; EC 5.4.99.25): AWC35_RS09455 (WP_095846102.1, 314 aa)
- TruD, tRNA(Glu) U13 pseudouridine synthase TruD (COG0585; EC 5.4.99.27): AWC35_RS08545 (WP_095845936.1, 348 aa)
Not found in this genome: Bud32 (COG3642), Pcc1 (COG2892), Trm11 (COG1041), CCA1 (COG1746), Cgi121 (COG1617), Gcd14 (COG2519), Pus10 (COG1258), SEN2 (COG1676), SelU (COG2603), Tan1 (COG1818), Thg1 (COG4021), TiaS (COG1571), TmcAL (COG1323), Trl1 (COG5324), Trm5 (COG2520), TrmFO (COG1206), Dcm (COG0270), CmoB (COG0500), TrmK (COG2384), TrmY (COG1901), Trm1 (COG1867), Trm10 (COG2419), Tyw1 (COG0731), Tyw3 (COG1590),  (COG2117)

Pathway or system: tRNA modification.
